Chorismate biosynthesis in Hyaloscypha variabilis F

Class: Metabolic intermediate biosynthesis. Proteins placed by automatic annotation (unreviewed entries).

Sub-pathway: chorismate from D-erythrose 4-phosphate and phosphoenolpyruvate
Step 1 of 7: 3-deoxy-7-phosphoheptulonate synthase (EC 2.5.1.54). Genes: L207DRAFT_445396 (A0A2J6QT58)
  D-erythrose 4-phosphate + phosphoenolpyruvate + H2O = 7-phospho-2-dehydro-3-deoxy-D-arabino-heptonate + phosphate [RHEA:14717]
Step 6 of 7: 3-phosphoshikimate 1-carboxyvinyltransferase (EC 2.5.1.19); 3-dehydroquinate synthase (EC 4.2.3.4); 3-dehydroquinate dehydratase (EC 4.2.1.10); shikimate dehydrogenase (NADP(+)) (EC 1.1.1.25); shikimate kinase (EC 2.7.1.71). Genes: L207DRAFT_533606 (A0A2J6RAF9)
  3-phosphoshikimate + phosphoenolpyruvate = 5-O-(1-carboxyvinyl)-3-phosphoshikimate + phosphate [RHEA:21256]
  7-phospho-2-dehydro-3-deoxy-D-arabino-heptonate = 3-dehydroquinate + phosphate [RHEA:21968]
  3-dehydroquinate = 3-dehydroshikimate + H2O [RHEA:21096]
  shikimate + NADP(+) = 3-dehydroshikimate + NADPH + H(+) [RHEA:17737]
  shikimate + ATP = 3-phosphoshikimate + ADP + H(+) [RHEA:13121]
Step 7 of 7: chorismate synthase (EC 4.2.3.5). Genes: L207DRAFT_538228 (A0A2J6QUV4)
  5-O-(1-carboxyvinyl)-3-phosphoshikimate = chorismate + phosphate [RHEA:21020]

Not placed at a step:
Other members. Genes: L207DRAFT_469560 (A0A2J6R3W2)
